Organism: Veillonella tobetsuensis. Proteins placed by automatic annotation (unreviewed entries).

Sub-pathway: glycine from L-serine
Step 1 of 1: glycine hydroxymethyltransferase (EC 2.1.2.1). Genes: glyA (PAGU1579_08980, A0A480B4W8)
  (6R)-5,10-methylene-5,6,7,8-tetrahydrofolate + glycine + H2O = (6S)-5,6,7,8-tetrahydrofolate + L-serine [RHEA:15481]

Pathway: glycine biosynthesis (amino-acid biosynthesis) in Veillonella tobetsuensis.
